L-serine biosynthesis in Filimonas effusa

Class: Amino-acid biosynthesis. Proteins placed by automatic annotation (unreviewed entries).

Sub-pathway: L-serine from 3-phospho-D-glycerate
Step 1 of 3: phosphoglycerate dehydrogenase (EC 1.1.1.95); 2-oxoglutarate reductase (EC 1.1.1.399). Genes: ESB13_05935 (A0A4Q1DAB4)
  (2R)-3-phosphoglycerate + NAD(+) = 3-phosphooxypyruvate + NADH + H(+) [RHEA:12641]
  (R)-2-hydroxyglutarate + NAD(+) = 2-oxoglutarate + NADH + H(+) [RHEA:49612]
Step 2 of 3: phosphoserine transaminase (EC 2.6.1.52). Genes: serC (ESB13_19500, A0A4Q1D490)
  O-phospho-L-serine + 2-oxoglutarate = 3-phosphooxypyruvate + L-glutamate [RHEA:14329]
  4-(phosphooxy)-L-threonine + 2-oxoglutarate = (R)-3-hydroxy-2-oxo-4-phosphooxybutanoate + L-glutamate [RHEA:16573]
